EMBL GEMs Deinococcus proteolyticus MRP: Valine, leucine, and isoleucine metabolism
Organism: Deinococcus proteolyticus MRP
19 reactions and 12 genes.
The model file names no subsystems; reactions are grouped by the subsystem or pathway that their identifiers have in BiGG, VMH, KEGG or MetaCyc, so a group may be only a fragment of its pathway.

1. 3-hydroxyisobutyryl-CoA hydrolase (3HBCOAHL), EC 3.1.2.4
   H2O + (S)-3-Hydroxyisobutyryl-CoA → CoA + H+ + 3-Hydroxy-2-methylpropanoate  (cytosol)

2. Acetolactate synthase (ACLS), EC 2.2.1.6
   H+ + 2 Pyruvate → (S)-2-Acetolactate + CO2  (cytosol)
   Genes: WP_013614143.1 and WP_013614144.1

3. Ketol-acid reductoisomerase (2,3-dihydroxy-3-methylbutanoate) (KARA1), EC 1.1.1.86
   (R)-2,3-Dihydroxy-3-methylbutanoate + NADP+ ⇌ (S)-2-Acetolactate + H+ + NADPH  (cytosol)
   Genes: WP_013614145.1

4. Acyl CoA dehydrogenase  isobutyryl CoA (ACOADH2), EC 1.3.99.2
   O2 + 2 Isobutyryl-CoA → 2 H2O + 2 2-Methylprop-2-enoyl-CoA  (cytosol)
   Genes: WP_013614872.1

5. Dihydroxy-acid dehydratase (2,3-dihydroxy-3-methylbutanoate) (DHAD1), EC 4.2.1.9
   (R)-2,3-Dihydroxy-3-methylbutanoate → 3-Methyl-2-oxobutanoate + H2O  (cytosol)
   Genes: WP_083801523.1

6. 2-isopropylmalate synthase (IPPS), EC 2.3.3.13
   3-Methyl-2-oxobutanoate + Acetyl-CoA + H2O → 3-Carboxy-3-hydroxy-4-methylpentanoate + CoA + H+  (cytosol)
   Genes: WP_013614335.1

7. 2-isopropylmalate hydratase (IPPMIb), EC 4.2.1.33
   2-Isopropylmaleate + H2O ⇌ 3-Carboxy-3-hydroxy-4-methylpentanoate  (cytosol)
   Genes: WP_013614336.1 and WP_049775209.1

8. Valine dehydrogenase (VALDHr), EC 1.4.1.23, 1.4.1.9
   H2O + NAD+ + L-Valine ⇌ 3-Methyl-2-oxobutanoate + H+ + NADH + Ammonium  (cytosol)
   Genes: WP_013615599.1

9. Valine transaminase (VALTA), EC 2.6.1.6
   2-Oxoglutarate + L-Valine ⇌ 3-Methyl-2-oxobutanoate + L-Glutamate  (cytosol)
   Genes: WP_013615256.1

10. Isoleucine transaminase (ILETA), EC 2.6.1.42
   2-Oxoglutarate + L-Isoleucine ⇌ (S)-3-Methyl-2-oxopentanoate + L-Glutamate  (cytosol)
   Genes: WP_013615256.1

11. Leucine transaminase (LEUTA), EC 2.6.1.67
   2-Oxoglutarate + L-Leucine ⇌ 4-Methyl-2-oxopentanoate + L-Glutamate  (cytosol)
   Genes: WP_013615256.1

12. L leucine dehydrogenase (LLEUDr), EC 1.4.1.9
   H2O + L-Leucine + NAD+ ⇌ 4-Methyl-2-oxopentanoate + H+ + NADH + Ammonium  (cytosol)
   Genes: WP_013615599.1

13. 3-isopropylmalate dehydrogenase (IPMD), EC 1.1.1.85
   3-Carboxy-2-hydroxy-4-methylpentanoate + NAD+ → 3-Carboxy-4-methyl-2-oxopentanoate + H+ + NADH  (cytosol)
   Genes: WP_013614338.1

14. 2-Oxo-4-methyl-3-carboxypentanoate decarboxylation (OMCDC), EC 1.1.1.85
   3-Carboxy-4-methyl-2-oxopentanoate + H+ → 4-Methyl-2-oxopentanoate + CO2  (cytosol)
   Genes: WP_013614338.1 (can also be spontaneous)

15. 3-isopropylmalate dehydratase (IPPMIa), EC 4.2.1.33
   3-Carboxy-2-hydroxy-4-methylpentanoate ⇌ 2-Isopropylmaleate + H2O  (cytosol)
   Genes: WP_013614336.1 and WP_049775209.1

16. L-threonine deaminase (THRD_L), EC 4.3.1.19
   L-Threonine → 2-Oxobutanoate + Ammonium  (cytosol)
   Genes: WP_013614146.1

17. 2-aceto-2-hydroxybutanoate synthase (ACHBS), EC 2.2.1.6
   2-Oxobutanoate + H+ + Pyruvate → (S)-2-Aceto-2-hydroxybutanoate + CO2  (cytosol)
   Genes: WP_013614143.1 and WP_013614144.1

18. Ketol-acid reductoisomerase (2-Acetolactate) (KARA2), EC 1.1.1.86
   (S)-2-Aceto-2-hydroxybutanoate + H+ + NADPH ⇌ (R)-2,3-Dihydroxy-3-methylpentanoate + NADP+  (cytosol)
   Genes: WP_013614145.1

19. Dihydroxy-acid dehydratase (2,3-dihydroxy-3-methylpentanoate) (DHAD2), EC 4.2.1.9
   (R)-2,3-Dihydroxy-3-methylpentanoate → (S)-3-Methyl-2-oxopentanoate + H2O  (cytosol)
   Genes: WP_083801523.1

Genes: WP_013614143.1, WP_013614144.1, WP_013614872.1, WP_083801523.1, WP_013615256.1, WP_013614338.1, WP_013614336.1, WP_049775209.1, WP_013614335.1, WP_013614145.1, WP_013615599.1, WP_013614146.1